Gluconeogenesis in Xianfuyuplasma coldseepsis zrk13

Genome GCF_014023125.1 (Mycoplasmota); 2 of 6 orthologous groups present.

- PpsA, Phosphoenolpyruvate synthase/pyruvate phosphate dikinase (COG0574; EC 2.7.9.1;EC 2.7.9.2): G4Z02_RS00490 (WP_309544586.1, 872 aa)
- PckA, Phosphoenolpyruvate carboxykinase, ATP-dependent (COG1866; EC 4.1.1.49): G4Z02_RS00040 (WP_258877807.1, 541 aa)
Not found in this genome: PckG (COG1274), Fbp (COG0158), FbpC (COG3855), SuhB (COG0483)
